D-alanine biosynthesis in Ketogulonicigenium vulgare WSH-001

Class: Amino-acid biosynthesis. Proteins placed by automatic annotation (unreviewed entries).

Sub-pathway: D-alanine from L-alanine
Step 1 of 1: alanine racemase (EC 5.1.1.1). Genes: alr (KVU_0886, F9Y5H2)
  L-alanine = D-alanine [RHEA:20249]
